RNA processing > mRNA silencing > transacting siRNA pathway > ssRNA polymerase (RDR6)
Lactuca sativa, MapMan bin assignment (PLAZA 5.0)

Identifier: 16.9.1.1
Parent bin: RNA processing > mRNA silencing > transacting siRNA pathway

Genes assigned to this bin (1):
- Lsat_1_v5_gn_1_44761
